Organism: Phaeodactylum tricornutum CCAP 1055/1. Proteins placed by automatic annotation (unreviewed entries).

Sub-pathway: L-glutamate 5-semialdehyde from L-glutamate
Step 2 of 2: glutamate-5-semialdehyde dehydrogenase (EC 1.2.1.41); glutamate 5-kinase (EC 2.7.2.11). Genes: PHATRDRAFT_18027 (B7FRT7), P5CS (PHATRDRAFT_55086, B7GBH2)
  L-glutamate 5-semialdehyde + phosphate + NADP(+) = L-glutamyl 5-phosphate + NADPH + H(+) [RHEA:19541]
  L-glutamate + ATP = L-glutamyl 5-phosphate + ADP [RHEA:14877]

Sub-pathway: L-glutamate 5-semialdehyde from L-ornithine
Step 1 of 1: ornithine aminotransferase (EC 2.6.1.13). Genes: OAT (PHATRDRAFT_27726, B7G0H9)
  a 2-oxocarboxylate + L-ornithine = L-glutamate 5-semialdehyde + an L-alpha-amino acid [RHEA:13877]
  L-ornithine + 2-oxoglutarate = L-glutamate 5-semialdehyde + L-glutamate [RHEA:25160]

Sub-pathway: L-proline from L-glutamate 5-semialdehyde
Step 1 of 1: pyrroline-5-carboxylate reductase (EC 1.5.1.2). Genes: PHATRDRAFT_25379 (B7FSS9)
  L-proline + NAD(+) = (S)-1-pyrroline-5-carboxylate + NADH + 2 H(+) [RHEA:14105]
  L-proline + NADP(+) = (S)-1-pyrroline-5-carboxylate + NADPH + 2 H(+) [RHEA:14109]

Pathway: L-proline biosynthesis (amino-acid biosynthesis) in Phaeodactylum tricornutum CCAP 1055/1.
